# Methane metabolism - Dyella jiangningensis
KEGG pathway dji00680
Organism: Dyella jiangningensis (Prokaryotes > Bacteria > other Gammaproteobacteria > Dyella)
Projected from a reference pathway through KEGG orthologs, so not all of it need apply to this organism.
Class: Metabolism > Energy metabolism

Serine biosynthesis, glycerate-3P => serine (module M00020, partly present):
1) 3-Phospho-D-glycerate => 3-Phosphonooxypyruvate. 3-Phospho-D-glycerate + NAD+ <=> 3-Phosphonooxypyruvate + NADH + H+ (R01513, EC 1.1.1.95). Catalysed by D-3-phosphoglycerate dehydrogenase / 2-oxoglutarate reductase: CH75_02655.
2) 3-Phosphonooxypyruvate => O-Phospho-L-serine. O-Phospho-L-serine + 2-Oxoglutarate <=> 3-Phosphonooxypyruvate + L-Glutamate (R04173, EC 2.6.1.52). Catalysed by phosphoserine aminotransferase: CH75_07290.
3) O-Phospho-L-serine => L-Serine. Reaction R00582. No gene is listed for this step.

Further reactions:
  Glycine => L-Serine. 5,10-Methylenetetrahydrofolate + Glycine + H2O <=> Tetrahydrofolate + L-Serine (R00945, EC 2.1.2.1). Catalysed by glycine hydroxymethyltransferase: glyA (CH75_01595).
  2-Phospho-D-glycerate <=> Phosphoenolpyruvate. 2-Phospho-D-glycerate <=> Phosphoenolpyruvate + H2O (R00658, EC 4.2.1.11). Catalysed by enolase 1/2/3: eno (CH75_11270).
  Phosphoenolpyruvate => Oxaloacetate. Orthophosphate + Oxaloacetate <=> H2O + Phosphoenolpyruvate + CO2 (R00345, EC 4.1.1.31). Catalysed by phosphoenolpyruvate carboxylase: CH75_00475, CH75_23560.
  Oxaloacetate => (S)-Malate. (S)-Malate + NAD+ <=> Oxaloacetate + NADH + H+ (R00342, EC 1.1.1.37). Catalysed by malate dehydrogenase: CH75_12480.
  Acetate <=> Acetyl phosphate. ATP + Acetate <=> ADP + Acetyl phosphate (R00315, EC 2.7.2.1). Catalysed by acetate kinase: CH75_07575.
  Acetate <=> Acetyl-CoA. ATP + Acetate + CoA <=> AMP + Diphosphate + Acetyl-CoA (R00235, EC 6.2.1.1). Catalysed by acetyl-CoA synthetase: CH75_20385.
  (2R)-3-Sulfolactate => 3-Sulfopyruvate. (2R)-3-Sulfolactate + NAD+ <=> 3-Sulfopyruvate + NADH + H+ (R07136, EC 1.1.1.37). Catalysed by malate dehydrogenase: CH75_12480.
  Glycerone phosphate <=> D-Fructose 1,6-bisphosphate. D-Fructose 1,6-bisphosphate <=> Glycerone phosphate + D-Glyceraldehyde 3-phosphate (R01068, EC 4.1.2.13). Catalysed by fructose-bisphosphate aldolase, class I: CH75_23855, CH75_00775; fructose-bisphosphate aldolase, class I: CH75_13860.
  D-Fructose 1,6-bisphosphate => D-Fructose 6-phosphate. D-Fructose 1,6-bisphosphate + H2O <=> D-Fructose 6-phosphate + Orthophosphate (R00762, EC 3.1.3.11). Catalysed by fructose-1,6-bisphosphatase I: CH75_20430.
  D-Fructose 6-phosphate => D-Fructose 1,6-bisphosphate. ATP + D-Fructose 6-phosphate <=> ADP + D-Fructose 1,6-bisphosphate (R00756, EC 2.7.1.11). Catalysed by 6-phosphofructokinase 2: CH75_22550; ATP-dependent phosphofructokinase / diphosphate-dependent phosphofructokinase: CH75_22555.
  L-Serine => 5,10-Methylenetetrahydromethanopterin. L-Serine + 5,6,7,8-Tetrahydromethanopterin <=> 5,10-Methylenetetrahydromethanopterin + Glycine + H2O (R09099, EC 2.1.2.1). Catalysed by glycine hydroxymethyltransferase: glyA.
  2-Phospho-D-glycerate <=> 3-Phospho-D-glycerate (R01518, EC 5.4.2.11). Catalysed by 2,3-bisphosphoglycerate-dependent phosphoglycerate mutase: gpmA (CH75_19185).
  Formate => CO2. Formate + NAD+ <=> H+ + CO2 + NADH (R00519, EC 1.17.1.9). Catalysed by formate dehydrogenase major subunit: CH75_12250, CH75_18520, CH75_18525; formate dehydrogenase iron-sulfur subunit: CH75_18515, CH75_12245; formate dehydrogenase subunit delta: CH75_12260; formate dehydrogenase subunit gamma: CH75_18510, CH75_12240.
  Pyruvate => Phosphoenolpyruvate. ATP + Pyruvate + H2O <=> AMP + Phosphoenolpyruvate + Orthophosphate (R00199, EC 2.7.9.2). Catalysed by pyruvate, water dikinase: CH75_10885.
  Formaldehyde => Formate. Formaldehyde + NAD+ + H2O <=> Formate + NADH + H+ (R00604, EC 1.2.1.46). Catalysed by glutathione-independent formaldehyde dehydrogenase: CH75_19695.
  S-(Hydroxymethyl)glutathione => S-Formylglutathione. S-(Hydroxymethyl)glutathione + NAD+ <=> S-Formylglutathione + NADH + H+ (R06983, EC 1.1.1.284). Catalysed by S-(hydroxymethyl)glutathione dehydrogenase / alcohol dehydrogenase: CH75_05780.
  S-Formylglutathione => Formate. S-Formylglutathione + H2O <=> Formate + Glutathione (R00527, EC 3.1.2.12). Catalysed by S-formylglutathione hydrolase: CH75_03255.
  Dimethylamine => Methylamine. Dimethylamine + H2O + Electron-transferring flavoprotein <=> Methylamine + Formaldehyde + Reduced electron-transferring flavoprotein (R01588, EC 1.5.8.1). Catalysed by dimethylamine/trimethylamine dehydrogenase: CH75_07125.
  Trimethylamine => Dimethylamine. Trimethylamine + H2O + Electron-transferring flavoprotein <=> Dimethylamine + Formaldehyde + Reduced electron-transferring flavoprotein (R02511, EC 1.5.8.2). Catalysed by dimethylamine/trimethylamine dehydrogenase: CH75_07125.
